Organism: Actinoplanes digitatis. Proteins placed by automatic annotation (unreviewed entries).

Sub-pathway: L-homoserine from L-aspartate
Step 1 of 3: aspartate kinase (EC 2.7.2.4). Genes: BJ971_008063 (A0A7W7I6T7)
  L-aspartate + ATP = 4-phospho-L-aspartate + ADP [RHEA:23776]
Step 2 of 3: aspartate-semialdehyde dehydrogenase (EC 1.2.1.11). Genes: asd (BJ971_008064, A0A7W7I7E0), asd (BJ971_006193, A0A7W7MTC3)
  L-aspartate 4-semialdehyde + phosphate + NADP(+) = 4-phospho-L-aspartate + NADPH + H(+) [RHEA:24284]
Step 3 of 3: homoserine dehydrogenase (EC 1.1.1.3). Genes: BJ971_000713 (A0A7W7HSW0)
  L-homoserine + NAD(+) = L-aspartate 4-semialdehyde + NADH + H(+) [RHEA:15757]
  L-homoserine + NADP(+) = L-aspartate 4-semialdehyde + NADPH + H(+) [RHEA:15761]

Sub-pathway: L-methionine from L-homocysteine (MetH route)
Step 1 of 1: methionine synthase (EC 2.1.1.13). Genes: BJ971_002850 (A0A7W7HWY7), BJ971_004898 (A0A7W7I0Y3)
  (6S)-5-methyl-5,6,7,8-tetrahydrofolate + L-homocysteine = (6S)-5,6,7,8-tetrahydrofolate + L-methionine [RHEA:11172]

Pathway: L-methionine biosynthesis via de novo pathway (amino-acid biosynthesis) in Actinoplanes digitatis.
